Organism: Oryza brachyantha
Source: MapMan bin assignment (PLAZA 5.0)

Enzyme (5):
LOC102715429, LOC102719749, OB11G10950, OB12G11180, OB12G11190

SAM-dependent carboxyl methyltransferase (2):
LOC102704052, OB04G35720

Hydration enzyme (2):
- OB08G30460
- OB09G27040

2-oxidase (5):
LOC102699689, LOC102722813, OB01G23660, OB05G16420, OB05G33200

MapMan bin: Phytohormone action > gibberellin > modification and degradation
Identifier: 11.6.3
Parent bin: Phytohormone action > gibberellin
Child terms with annotated genes: Phytohormone action > gibberellin > modification and degradation > gibberellin modification enzyme (ELA) (5); Phytohormone action > gibberellin > modification and degradation > SAM-dependent carboxyl methyltransferase (GAMT) (2); Phytohormone action > gibberellin > modification and degradation > gibberellin-A12 hydration enzyme (GAS2) (2); Phytohormone action > gibberellin > modification and degradation > gibberellin 2-oxidase (Ga2-Ox) (5)
